MapMan bin: Coenzyme metabolism > prenylquinone biosynthesis > accessory protein activities
Species: Cucumis sativus L.
Database: MapMan bin assignment (PLAZA 5.0)
Identifier: 7.8.5
Parent bin: Coenzyme metabolism > prenylquinone biosynthesis
Child terms with annotated genes: Coenzyme metabolism > prenylquinone biosynthesis > accessory protein activities > accessory protein (COQ4) (1); Coenzyme metabolism > prenylquinone biosynthesis > accessory protein activities > ABC1-type kinase (COQ8) (1); Coenzyme metabolism > prenylquinone biosynthesis > accessory protein activities > accessory protein (COQ9) (1)

Coenzyme metabolism > prenylquinone biosynthesis > accessory protein activities > accessory protein (COQ4) (1):
- CsaV3_6G033760

Coenzyme metabolism > prenylquinone biosynthesis > accessory protein activities > ABC1-type kinase (COQ8) (1):
- CsaV3_5G036980

Coenzyme metabolism > prenylquinone biosynthesis > accessory protein activities > accessory protein (COQ9) (1):
CsaV3_1G041220
